Organism: Linderina pennispora. Proteins placed by automatic annotation (unreviewed entries).

Sub-pathway: (R)-pantoate from 3-methyl-2-oxobutanoate
Step 1 of 2: 3-methyl-2-oxobutanoate hydroxymethyltransferase (EC 2.1.2.11). Genes: DL89DRAFT_39797 (A0A1Y1W4B2)
  (6R)-5,10-methylene-5,6,7,8-tetrahydrofolate + 3-methyl-2-oxobutanoate + H2O = 2-dehydropantoate + (6S)-5,6,7,8-tetrahydrofolate [RHEA:11824]

Sub-pathway: (R)-pantothenate from (R)-pantoate and beta-alanine
Step 1 of 1: pantoate--beta-alanine ligase (AMP-forming) (EC 6.3.2.1). Genes: DL89DRAFT_320347 (A0A1Y1WNA3)
  (R)-pantoate + beta-alanine + ATP = (R)-pantothenate + AMP + diphosphate + H(+) [RHEA:10912]

Pathway: (R)-pantothenate biosynthesis (cofactor biosynthesis) in Linderina pennispora.
